MapMan bin: RNA biosynthesis > organelle machinery > transcriptional regulation > basal transcription factor (Sigma)
Species: Quercus lobata
Database: MapMan bin assignment (PLAZA 5.0)
Identifier: 15.6.2.1
Parent bin: RNA biosynthesis > organelle machinery > transcriptional regulation

Genes assigned to this bin (6):
- QL04p034691
- SIG2 (RNApolymerase sigma subunit 2)
- SIG4 (sigma factor 4)
- SIGC (RNApolymerase sigma-subunit C)
- SIGE (sigma factor E)
- SIGF (RNApolymerase sigma-subunit F)
